Pathway: Galactose metabolism - Borrelia nietonii
KEGG pathway bny00052
Organism: Borrelia nietonii (Prokaryotes > Bacteria > Spirochaetota > Borrelia)
Projected from a reference pathway through KEGG orthologs, so not all of it need apply to this organism.
Class: Metabolism > Carbohydrate metabolism

[Reactions]
  D-Tagatose 6-phosphate <=> D-Tagatose 1,6-bisphosphate. D-Tagatose 6-phosphate + ATP <=> D-Tagatose 1,6-bisphosphate + ADP (R03236, EC 2.7.1.11). Catalysed by 6-phosphofructokinase 1: bhYOR_000734.
  D-Tagatose 6-phosphate <=> D-Tagatose 1,6-bisphosphate. CTP + D-Tagatose 6-phosphate <=> CDP + D-Tagatose 1,6-bisphosphate (R03237, EC 2.7.1.11). Catalysed by 6-phosphofructokinase 1: bhYOR_000734.
  D-Tagatose 6-phosphate <=> D-Tagatose 1,6-bisphosphate. UTP + D-Tagatose 6-phosphate <=> UDP + D-Tagatose 1,6-bisphosphate (R03238, EC 2.7.1.11). Catalysed by 6-phosphofructokinase 1: bhYOR_000734.
  D-Tagatose 6-phosphate <=> D-Tagatose 1,6-bisphosphate. ITP + D-Tagatose 6-phosphate <=> IDP + D-Tagatose 1,6-bisphosphate (R03239, EC 2.7.1.11). Catalysed by 6-phosphofructokinase 1: bhYOR_000734.
  D-Glucose 1-phosphate <=> UDP-glucose. UTP + D-Glucose 1-phosphate <=> Diphosphate + UDP-glucose (R00289, EC 2.7.7.9). Catalysed by UTP--glucose-1-phosphate uridylyltransferase: bhYOR_000201, bhYOR_000867.
  D-Glucose 1-phosphate <=> alpha-D-Glucose 6-phosphate (R00959, EC 5.4.2.2). Catalysed by phosphoglucomutase: bhYOR_000004, bhYOR_000866.
